Organism: Macaca mulatta
Source: TargetScanHuman 8.0
Method: default predictions from seed matches in 3' UTRs; a lower score predicts stronger repression; sites lie in this species' sequence aligned to the human 3' UTR, and genes are matched by the human symbol

Cumulative weighted context++ score -0.4 or lower (15):
ABHD17C, AF131215.5, C1QBP, C2H3orf62, FAM154B, GNRHR, OLIG1, PTGFR, RBM48, RP11-661C8.3, SCP2, SEPTIN12, SNX30, SOSTDC1, TMEM203

Score from -0.4 to -0.2 (86):
- AL627171.2
- ANGEL2 (angel homolog 2)
- ASPRV1 (aspartic peptidase retroviral like 1)
- ATL2 (atlastin GTPase 2)
- AZIN1 (antizyme inhibitor 1)
- BMI1 (BMI1 proto-oncogene, polycomb ring finger)
- BPGM (bisphosphoglycerate mutase)
- C12orf55
- C5orf15
- CCN2 (cellular communication network factor 2)
- CCND3 (cyclin D3)
- CLDN18 (claudin 18)
- CMPK1 (cytidine/uridine monophosphate kinase 1)
- CNPY1 (canopy FGF signaling regulator 1)
- COA1 (cytochrome c oxidase assembly factor 1)
- CRISPLD1 (cysteine rich secretory protein LCCL domain containing 1)
- DCP2 (decapping mRNA 2)
- DCUN1D1 (defective in cullin neddylation 1 domain containing 1)
- DLX1 (distal-less homeobox 1)
- DLX6 (distal-less homeobox 6)
- EPOP (elongin BC and polycomb repressive complex 2 associated protein)
- ERGIC2 (ERGIC and golgi 2)
- FAM107B (family with sequence similarity 107 member B)
- FBXL17 (F-box and leucine rich repeat protein 17)
- FBXW4 (F-box and WD repeat domain containing 4)
- FOXP2 (forkhead box P2)
- GLUD2
- GPR27 (G protein-coupled receptor 27)
- GPR37 (G protein-coupled receptor 37)
- GRIN2B (glutamate ionotropic receptor NMDA type subunit 2B)
- GSKIP (GSK3B interacting protein)
- HNRNPU (heterogeneous nuclear ribonucleoprotein U)
- HRK (harakiri, BCL2 interacting protein)
- HSPH1 (heat shock protein family H (Hsp110) member 1)
- ID2 (inhibitor of DNA binding 2)
- INSIG2 (insulin induced gene 2)
- ITM2C (integral membrane protein 2C)
- KLF10 (KLF transcription factor 10)
- KPNA1 (karyopherin subunit alpha 1)
- LOC703921 (protein ARMCX6)
- LSM5 (LSM5 homolog, U6 small nuclear RNA and mRNA degradation associated)
- MAT2A (methionine adenosyltransferase 2A)
- MRPL27 (mitochondrial ribosomal protein L27)
- NAPA (NSF attachment protein alpha)
- NFATC3 (nuclear factor of activated T cells 3)
- NT5DC3 (5'-nucleotidase domain containing 3)
- OCIAD1 (OCIA domain containing 1)
- PPIC (peptidylprolyl isomerase C)
- PRDM8 (PR/SET domain 8)
- PRKAB2 (protein kinase AMP-activated non-catalytic subunit beta 2)
- PRTFDC1 (phosphoribosyl transferase domain containing 1)
- PRXL2C (peroxiredoxin like 2C)
- PURA (purine rich element binding protein A)
- RAI2 (retinoic acid induced 2)
- RAP2B (RAP2B, member of RAS oncogene family)
- RBX1 (ring-box 1)
- RCAN1 (regulator of calcineurin 1)
- REN (renin)
- RNF148 (ring finger protein 148)
- RNF180 (ring finger protein 180)
- RP11-676J12.7
- RPA4 (replication protein A4)
- RRM1 (ribonucleotide reductase catalytic subunit M1)
- RUVBL1 (RuvB like AAA ATPase 1)
- SEPTIN10 (septin 10)
- SERP1 (stress associated endoplasmic reticulum protein 1)
- SERTAD2 (SERTA domain containing 2)
- SLC66A2 (solute carrier family 66 member 2)
- SNAP23 (synaptosome associated protein 23)
- SNIP1 (Smad nuclear interacting protein 1)
- SRPK2 (SRSF protein kinase 2)
- SS18L2 (SS18 like 2)
- STAU1 (staufen double-stranded RNA binding protein 1)
- SUMF1 (sulfatase modifying factor 1)
- TAC3 (tachykinin precursor 3)
- TERF2IP (TERF2 interacting protein)
- TLCD4 (TLC domain containing 4)
- TMEM178A (transmembrane protein 178A)
- TUBD1 (tubulin delta 1)
- TXNDC17 (thioredoxin domain containing 17)
- UBL3 (ubiquitin like 3)
- UBN2 (ubinuclein 2)
- VAPB (VAMP associated protein B and C)
- VASH2 (vasohibin 2)
- ZNF367 (zinc finger protein 367)
- ZNF423 (zinc finger protein 423)

Score weaker than -0.2, or not scored (915):
RNF111, NUDT5, ACTN4, PDE1B, CADM3, TWNK, LUZP1, LITAF, PTGFRN, NFE2L1, SEC62, ADGRL2, DIAPH2, TNFAIP1, CD244, MRPL45, LOXL4, TAP2, NSUN3, ZNF292, PDP2, CLCN5, RPS6KA6, ZNRF3, NDNF,
PCDHA2, SOD2, CAPRIN1, YTHDC1, ZNF236, HDAC5, CALML4, NUP58, NPFFR1, PFKFB3, GAPVD1, MARK1, UTP15, RIMS3, ADAMTS2, SLIT2, UQCR10, SORD, BICRAL, ZNF70, POFUT4, CAPZA1, TMEM106A, PIMREG, SYT5,
RAB2B, UBA6, USP9X, CNKSR3, SNX6, NHSL2, PDE5A, PDE7B, KIAA1549, TNS1, ARL6, RBL1, TIPARP, VTI1A, SRD5A1, TBCEL, SPEM1, METAP2, TRPS1, PPWD1, PHF20, TCEANC2, CBFA2T2, GSE1, GTPBP4,
SRSF10, RBM28, ARL5B, PCDHA3, ZBTB4, RORB, SUB1, RRM2B, RBM12, RUNX3, ALG6, TSHR, ING4, ZC3H14, GTF2H5, SLC61A1, LAPTM5, SP1, TSFM, DNAL1, TBL1XR1, XTBD1, ITPK1, PSD4, FBXO3,
SIPA1L1, IRS4, SMG7, BCL2L13, LTN1, DHX40, BACH1, HELZ, COL19A1, RBM33, ZBTB34, MSL2, FAM177A1, KANSL1, PCDHA13, ETFA, NHSL1, PLXNA3, ESCO1, PRDM16, CDH2, C1orf213, RFTN1, WLS, LOC701129,
TRA2B, GFPT1, TGFBR3, RAB11FIP5, ZNF148, PCDHAC2, DEK, AP3M2, MGAT5, SLC25A51, AGTR2, PDE3B, GJC1, DTL, TBX5, FAM185A, SH3BGRL2, PFAS, STRN, USP37, PPM1E, ADAT2, ASB9, ZCCHC24, MMP2,
ST13, TRIM41, MLEC, SLC7A14, KCMF1, ZNRF2, ANTXR2, TCERG1, NBEAL1, SNX1, CHP1, KLHL32, PLAG1, COMMD3-BMI1, MARCHF7, PRKG1, EFNA3, ATP11A, DAND5, S1PR1, HNRNPK, NOS1AP, GPCPD1, PPP2CA, TYRP1,
PPP1R1B, RAF1, WDFY3, ZNF462, VPS13C, FAM167A, ALDH6A1, SPATA2, PIAS1, MAML1, APH1B, GDF6, PHC2, PCDHA11, UBXN7, ANKRD40, SCG3, C9orf171, PHACTR4, CREBZF, GZF1, NSG1, ESR1, SEPTIN11, GABPB2,
S100PBP, MINDY2, NRG3, ASB7, PPM1L, TPCN1, AHSA2, TGM2, EDEM1, ME2, PSMD11, ZDHHC21, SHC2, TRIM24, AGAP2, TMEM64, SFRP1, CTNNB1, DGCR2, ROCK1, NEXMIF, SHISA9, DENND6A, SLC25A45, MARCKS,
C3orf14, PAFAH1B2, PAX2, KIAA1549L, SIK2, DNAJB5, NAA35, LOC709576, RP11-315D16.2, SERBP1, ADCYAP1R1, ENPP1, SRSF1, ZFP62, CRBN, SLC25A12, AIPL1, SCN1A, RNF217, NAPB, TSHZ3, UTP25, POGK, ZFX, ZFP91,
EIF4EBP2, ARL5A, TMOD3, FBLN5, NKAIN1, RHOBTB3, CDC42BPA, CDS2, TMEM108, TECPR2, CCDC50, NEURL1B, EFNB3, MED14, OTUD4, EIF2B2, PTPN11, SMCR8, MBNL2, SET, TMEM248, ZNF189, USP13, SNX8, TTC9,
IKZF3, SCOC, TNFAIP8, SNPH, ADD3, C4H6orf62, AMOT, S1PR3, PCDHA7, AP5M1, LETM1, TFAP2B, DTX4, FRK, PSPH, GTF2H1, MAN1A2, COL6A5, RSF1, PSD3, FNBP4, KCTD16, SSBP2, C3H21orf91, ACAP2,
LNX2, EOMES, CDC34, SORCS1, LHX4, TRIP12, ADRA2A, NRP2, MAPRE3, CD47, UNKL, LRP12, GRAMD4, PITHD1, GABRB1, CTIF, MB, GARRE1, NFIA, HS3ST3B1, FNDC3A, GLYR1, WDFY2, LYN, PRICKLE1,
ASPNAT, UBE2K, HIPK1, FAM101B, MAP3K9, ARHGAP31, ACSL6, TRIM66, EIF4E, SEC23IP, GPAM, CHMP3, SRPRB, DKK3, PRUNE2, SORT1, RBBP5, C1orf21, CDK1, HIF1A, ELK4, MBNL3, KANK2, TPBG, CREBBP,
APC, APBB2, GATA6, NAALADL2, HAS2, BFSP2, KCNH1, THNSL1, PLCG2, CRK, SHOX2, FUBP1, CRISPLD2, SHC4, TMEM44, PCDHA12, B3GAT2, APOD, RBMS1, NAA38, ERBB4, PCDH11Y, ZNF281, LHX6, GAB1,
NECAB3, SMAD7, KIAA1614, G3BP1, ASPHD2, FAM78A, MPZL3, ADH1B, ENAH, YLPM1, DCAF7, DSTYK, KIF1B, KAT2B, DELE1, ANO6, PCGF3, DRP2, CHST3, GRM5, IL13RA1, TRIB2, ALAS2, CCDC71L, ST8SIA3,
ZMPSTE24, CNBP, EBF1, LSM14B, PTPRM, MYH10, SIK3, COX7B, CARNS1, GPR75, FAM204A, MEF2A, PPBP, SLC25A24, GPC5, EGR4, CUL3, RAP2C, U2SURP, PCDHA4, ATL3, BSN, FKBP6, ZZZ3, ZMAT3,
CCDC6, PCLAF, ZNF687, ATP2B1, DIP2B, ZNF318, CTDSPL2, CYTH3, TIAL1, MCMBP, FAM117B, RNF126, RCAN2, NEMP2, PTPN20, CDC37, IGLON5, TMEM65, AGO1, GJA9, SLC24A2, EEF2K, SENP2, ACVR2A, ATXN7,
ANKRD33B, KANK4, TNRC6B, TMEM268, MOB3C, SLC4A10, ABHD15, PTPN20B, EREG, GPRASP2, CYRIA, OMD, PAX5, SELE, ALG14, JCAD, CALCOCO2, KIF5C, ABCA2, JPH3, SNRPD3, PABPN1, DNMT3A, SYT7, SALL4,
PHLPP2, TCEA3, RAVER2, NCOA2, CRP, ZNF366, ZNF275, NAA30, ZBTB16, ATP8A2, GIGYF2, BFAR, DTX1, RAP1A, ID4, ZDHHC20, NCEH1, LOC701476, POLR1E, EFS, MGAM, FZD5, IL18BP, PRRX1, SWAP70,
SGIP1, IL6R, NKRF, JAKMIP2, RC3H1, NIBAN1, IGBP1, MYCBP, GNA13, RNASE6, LDLRAD4, TDRKH, LMOD3, HOXC8, PGM3, NEK7, DFFA, BTBD9, ADAM12, HIVEP2, MGAT2, RAP2A, FBXO45, PROX1, NPAT,
GABRA3, ANKRD13B, RNF103-CHMP3, CDYL2, SERINC3, NCKAP1, YPEL2, MME, PTK2B, ALDH2, ETNK1, MAPK10, CDC73, C1orf115, INIP, TRAK2, ERI1, SAV1, DOCK5, PHF8, BTF3L4, RCSD1, MTSS2, RBM3, SH3KBP1,
BCLAF1, MAF, GATAD2B, SCN5A, PDHB, SMNDC1, AP2M1, GRID1, PTPN4, NXF1, PRR3, CCDC112, LRIG2, MYOD1, APPL1, CMC1, MAT2B, CC2D1B, SH3GL2, ADRA2B, CELF3, RNF214, LRP6, NUDT4, KLHL23,
FAM114A1, BLTP3B, ATP2B2, CGGBP1, PALM2AKAP2, MED12L, CLDN1, FAM171B, DCUN1D5, CSNK1A1, SLC6A17, ELAVL2, TNFAIP3, L1CAM, SUSD1, SELENOI, ENTPD1, MAPK1, SPRY1, LGALSL, ARHGEF10, E2F1, C12orf74, DSN1, METTL16,
PCDHA10, CDC20B, LGI2, PCDHA1, FOXJ2, NABP1, SYTL4, PDAP1, BMPR2, MXD1, AFF4, PITPNC1, KLK13, SLC17A6, DLST, MACROD2, S100B, NPTXR, CREB1, RAB11A, ZBTB14, OCLN, EMB, ABHD4, EFR3A,
TMED8, RXRA, B4GALT1, OAZ2, MAPRE2, AL021546.6, MAGEE1, N4BP2, HSDL1, TEAD1, GBX2, NKAPD1, XPO4, GALNT7, SH3PXD2A, TTC22, FRMPD4, DPYSL3, EPC1, AMER1, FRAS1, DCTN2, NCKIPSD, SESN3, APCDD1,
BCL11B, ACADSB, SLC1A4, SART3, ACBD5, MED17, TBC1D19, NSD1, HEYL, CARM1, MRPL42, EIF3J, SYNJ2BP, XIAP, CREBL2, PLXNA2, KCNIP2, CBX6, C9, LRATD1, PCYT1B, ONECUT2, CEP170, BCL2L2-PABPN1, TM7SF3,
CHST7, SORBS3, PDCD4, LOC709323, VPS54, DYRK1A, ARHGAP20, GAB3, FRRS1L, SLC22A17, HPSE2, C20orf112, TFEB, PELO, FBXO42, ST6GAL2, ADAM19, LRRC40, TDG, PPP1R9A, STIM2, SLC30A4, ANGPTL7, CELF1, FBXO30,
HNRNPR, UBL7, CHAD, ADCY9, GPC1, PCDHA9, OSTC, FGFR1, FTSJ2, C1orf52, RFWD3, DPYSL5, MRFAP1, SPRED1, SEMA3A, SIX1, FZD3, TRIM44, SRGAP2, RANBP3, CCNYL1, HAUS3, SOS2, DUSP19, JAM2,
TBC1D25, GPALPP1, SMURF2, RLIM, AARD, FCHSD2, CNPPD1, HPGD, BTRC, SULF2, GABRA1, CBX5, PPARGC1B, MATCAP2, TET3, TRIM3, SLCO1A2, XRCC5, VPS13A, MOCS3, HECW2, TARDBP, PHKA2, UBE2G1, LNPEP,
DDI2, ELL, DENND5B, REEP1, TNKS2, PPM1H, RIC8B, IL1RAPL1, OSTN, GPM6A, DIRAS2, PLEKHA3, GPRIN3, FYTTD1, FNDC3B, RUNX1, SCN3B, SP4, ZDHHC18, XK, SOX6, TRAPPC8, ABHD2, SLC39A13, SPRY3,
MAP2K1, MTDH, SMC1A, SNRNP48, PAPOLG, ADAMTS5, USP1, PLEKHM3, ADD2, CDIP1, RAPGEF6, PUM2, TPM3, CFAP298, NOP9, ADK, MTMR3, CDH6, CAMK4, SAMD8, RABGAP1L, PAPSS2, SLC29A3, IGSF3, CALM1,
ARK2C, JPH1, SMARCA1, ARHGEF5, ARID5B, MIER3, WDFY4, CPSF7, RAD9A, GATC, TMEM86A, CHRM3, TMTC3, MYRF, MECOM, MAEA, PPP1CB, TMEM68, RPP14, SMTNL2, CSNK1G3, PCDHA5, ATXN1L, SREK1IP1, TMOD2,
PCDHA6, WDR37, DAG1, GLS, ZNF597, MYEOV, INTU, DTWD1, CAPZB, ITCH, EMC7, JMY, VKORC1, RASSF8, USP15, GNL1, PPM1K, CYB5R4, SORL1, RBM15, UBE2J1, PGRMC1, BROX, CTC-432M15.3, DCX,
GPRASP1, HK2, INHBA, LONRF3, TMEM245, CLSPN, C7orf60, KLHL7, HIPK2, TFAM, SESTD1, LCOR, USP2, ORAI2, PCDHAC1, RIMKLA, TMEM33, IP6K1, STXBP5L, HOXA3, GLIS3, ASXL3, LRP8, SSPN, RAB3GAP2,
EDEM3, MINAR1, PCDHA8, IGF2BP1, ZBTB20, TIMMDC1, NRXN3, EFEMP1, EPS8, TENT5C, NDC1, DIO2, YOD1, LPL, AGFG2, SRSF9, PRDM6, PCMT1, ARL3, DYNLL2, MAP3K2, TENM3, TNKS, SDR16C5, USP47,
CKS1B, RAB3C, NUFIP2, ZBTB10, NECAP2, NRIP1, MYPN, GJA3, FBXO40, BMPR1A, HCFC2, HOOK3, ZNF800, ABHD17B, FOXO1

microRNA family: miR-330-3p (seed CAAAGCA)
Members: mml-miR-330-3p GCAAAGCACACGGCCUGCAGAGA
